# Novobiocin biosynthesis - Geobacillus thermoleovorans KCTC 3570
KEGG pathway gtk00401
Organism: Geobacillus thermoleovorans KCTC 3570 (Prokaryotes > Bacteria > Bacilli > Geobacillus)
The steps and any description are KEGG's general ones. This genome's genes are matched to them by orthology.
Class: Metabolism > Biosynthesis of other secondary metabolites

[Reactions]
  L-Tyrosine <=> 3-(4-Hydroxyphenyl)pyruvate. L-Tyrosine + 2-Oxoglutarate <=> 3-(4-Hydroxyphenyl)pyruvate + L-Glutamate (R00734, EC 2.6.1.1, 2.6.1.9). Catalysed by aspartate aminotransferase: GT3570_10330; histidinol-phosphate aminotransferase: GT3570_10465.
  Prephenate => 3-(4-Hydroxyphenyl)pyruvate. Prephenate + NAD+ <=> 3-(4-Hydroxyphenyl)pyruvate + CO2 + NADH + H+ (R01728, EC 1.3.1.12). Catalysed by prephenate dehydrogenase: GT3570_10460.
